One subsystem of EMBL GEMs Dechloromonas aromatica RCB, a genome-scale metabolic model of Dechloromonas aromatica RCB: 11 reactions and 12 genes.
The model file names no subsystems; reactions are grouped by the subsystem or pathway that their identifiers have in BiGG, VMH, KEGG or MetaCyc, so a group may be only a fragment of its pathway.

1. Adenosylhomocysteinase, EC 3.3.1.1
   S-Adenosyl-L-homocysteine + H2O ⇌ Adenosine + L-Homocysteine  (cytosol)
   Genes: WP_011285955.1

2. Methionine synthase, EC 2.1.1.13
   5-Methyltetrahydrofolate + L-Homocysteine → H+ + L-Methionine + 5,6,7,8-Tetrahydrofolate  (cytosol)
   Genes: WP_011285815.1

3. Methionine adenosyltransferase, EC 2.5.1.6
   ATP + H2O + L-Methionine → S-Adenosyl-L-methionine + Phosphate + Diphosphate  (cytosol)
   Genes: WP_011285957.1

4. Methionine oxidation (spontaneous)
   Hydrogen peroxide + L-Methionine → H2O + L-Methionine Sulfoxide  (cytosol)
   Genes: none (spontaneous)

5. L-methionine-S-oxide reductase, EC 1.8.4.14
   L-Methionine Sulfoxide + Reduced thioredoxin → H2O + L-Methionine + Oxidized thioredoxin  (cytosol)
   Genes: WP_011289257.1 or (WP_011286693.1 and WP_011289257.1) or (WP_011288725.1 and WP_011289257.1)

6. Methionine oxidation 2 (spontaneous)
   Hydrogen peroxide + L-Methionine → H2O + L-methionine-R-sulfoxide  (cytosol)
   Genes: none (spontaneous)

7. L-methionine-R-sulfoxide reductase, EC 1.8.4.14
   L-methionine-R-sulfoxide + Reduced thioredoxin → H2O + L-Methionine + Oxidized thioredoxin  (cytosol)
   Genes: WP_011287637.1 or WP_011289257.1 or (WP_011286693.1 and WP_011287637.1) or (WP_011287637.1 and WP_011288111.1) or (WP_011287637.1 and WP_011288725.1)

8. METS, EC 2.1.1.13
   5-Methyltetrahydrofolate + L-Homocysteine → L-Methionine + 5,6,7,8-Tetrahydrofolate  (cytosol)
   Genes: WP_011285815.1

9. Cystathionine b-lyase, EC 4.4.1.8
   L-Cystathionine + H2O → L-Homocysteine + Ammonium + Pyruvate  (cytosol)
   Genes: WP_011289849.1

10. Homoserine O trans acetylase, EC 2.3.1.31
   Acetyl-CoA + L-Homoserine ⇌ CoA + O Acetyl L homoserine  (cytosol)
   Genes: WP_011285898.1 and WP_011285899.1

11. O acetylhomoserine  thiol  lyase, EC 2.5.1.49
   Hydrogen sulfide + O Acetyl L homoserine → Acetate + H+ + L-Homocysteine  (cytosol)
   Genes: WP_011288579.1

Genes: WP_011285955.1, WP_011288579.1, WP_011289849.1, WP_011285898.1, WP_011285899.1, WP_011285957.1, WP_011285815.1, WP_011289257.1, WP_011286693.1, WP_011288725.1, WP_011287637.1, WP_011288111.1

Subsystem: Methionine Metabolism